Ergosterol biosynthesis in Blastomyces gilchristii SLH14081

Class: Steroid metabolism. Proteins placed by automatic annotation (unreviewed entries).

Other members. Genes: BDBG_06626 (A0A179URU5)
